MapMan bin: Lipid metabolism > fatty acid biosynthesis > plastidial fatty acid synthase (ptFAS) system > termination of fatty acid chains > oleoyl-ACP thioesterase (FATA)
Species: Oryza sativa ssp. indica
Database: MapMan bin assignment (PLAZA 5.0)
Identifier: 5.1.4.7.1
Parent bin: Lipid metabolism > fatty acid biosynthesis > plastidial fatty acid synthase (ptFAS) system > termination of fatty acid chains

Genes assigned to this bin (1):
- OsR498G0917767000.01
